Organism: Bos taurus
Source: TargetScanHuman 8.0
Method: default predictions from seed matches in 3' UTRs; a lower score predicts stronger repression; sites lie in this species' sequence aligned to the human 3' UTR, and genes are matched by the human symbol

Cumulative weighted context++ score -0.4 or lower (13):
C9orf129, CDC16, ERP44, GNPTG, HBP1, INSM2, LAMP3, ORMDL1, SIAH1, SLC11A2, SOCS5, SOX4, TRMT61B

Score from -0.4 to -0.2 (49):
ABCD3 C10orf10 CASK CD83 CNOT3 CPEB2 CS DCBLD2 DDI2 DHX9 DPYSL3 ELN FAR1 GOSR1 H3-3B HACD3 IQGAP2 KDM4B KIF18B LPGAT1 MAFG MAT2A MFN1 MLANA NRXN3
PAK3 PCDH8 PI15 POLDIP2 PRKAR2A RAB11FIP1 RAD21 RASSF8 ROBO1 S1PR1 SGK1 SHISA9 SLC6A14 STAM2 SULT4A1 TIMM9 TIPARP TLL1 TMEM231 VEZF1 WAC WFDC10A ZBTB39 ZDHHC9

Score weaker than -0.2, or not scored (185):
ABCC1, ABHD5, ACTC1, ADGRL2, AKAP10, ALG6, ARIH1, ATF2, ATP2B2, AZIN1, BACE1, BAZ2B, BHLHE41, BTG1, C10orf128, C7H1orf35, CALU, CASC10, CCAR2, CCDC50, CCND2, CCNG1, CCSER2, CECR2, CEP350,
CEP63, CHSY1, CLCN5, CLOCK, CLUH, COLEC10, CREBZF, CRTAP, CSGALNACT1, CTA-299D3.8, CTCF, DGKH, DIAPH2, DLG3, DNAJB4, DRC9, DST, DYM, EFNA4, EIF2B2, ELL2, ERBB3, ESR1, FAM135B, FBXL2,
FOXD1, FOXP4, FREM2, FST, GABPA, GFRA2, GHR, GLI3, GOLGA1, GRSF1, GUCA2A, H2AZ2, HDAC4, HDAC5, HIC2, HIPK3, HNRNPC, IKZF2, IL13RA1, IL1RAP, ITGA9, JDP2, KARS1, KCNC2, KDM4A,
KDM5A, KDM7A, KLF3, KNSTRN, LHFPL2, LMX1B, LURAP1L, MAP3K2, MAP3K8, MARCHF8, MARCKS, MED28, MEF2A, MEGF6, MGLL, MIER1, MLLT1, MRPS18A, MTDH, MTMR9, MYO10, MYPN, NAV3, NCKAP1L, NDUFB9,
NR2F2, NSD1, NUDT9, NUFIP2, OXA1L, PAX8, PCSK2, PERP, PGAP3, PHIP, PI4KB, PLXNC1, PPIP5K2, PPM1F, PPP1CB, PPP2R5A, PRDM16, PROX1, PTCHD4, PTPRF, PUM2, PURB, QTMAN, RALBP1, RAP2C,
RBPJ, RFX5, RNF150, RNF220, RORB, RP11-766F14.2, RRAGC, RSBN1, SAP30L, SCN2A, SDK1, SEC63, SEMA3A, SEZ6L2, SH3BGRL2, SIK2, SLC25A4, SLC30A1, SLC38A9, SMARCA5, SMG6, SMOC1, SMURF2, SNX12, SNX2,
SNX24, SNX6, SP1, SRR, SRSF7, SSR1, STX16, TARDBP, TBL1XR1, TCEAL8, TCERG1, TEAD1, TENT5C, THAP6, TIMM22, TMX3, TNFAIP8, TNN, TNPO1, TP53INP2, TRAF3, TRIM13, TTLL7, TTYH2, UBE2G1,
UHMK1, UQCC1, USP54, VAMP4, VCP, VLDLR, ZBTB10, ZDHHC5, ZFX, ZNF281

microRNA family: miR-299 (seed GGUUUAC)
Members: bta-miR-299 UGGUUUACCGUCCCACAUACAU
